One subsystem of AGORA2 Acidaminococcus sp HPA0509, a genome-scale metabolic model of Acidaminococcus sp HPA0509, version 2.01: 8 reactions and 5 genes.

- Acetyl-CoA + Butanoyl-CoA <=> 3-Oxohexanoyl-CoA + CoA in the cytosol. acetyl-CoA C-acyltransferase (butanoyl-CoA) (r) (EC 2.3.1.16), encoded by (HMPREF1479_RS04860 or HMPREF1479_RS06070) or (HMPREF1479_RS06070 or HMPREF1479_RS04860). MetaNetX MNXR343.
- Acetyl-CoA + Hexanoyl-CoA (n-C6:0CoA) <=> 3-Oxooctanoyl-CoA + CoA in the cytosol. acetyl-CoA C-acyltransferase (hexanoyl-CoA) (r) (EC 2.3.1.16), encoded by HMPREF1479_RS06070 or HMPREF1479_RS04860. MetaNetX MNXR344.
- Acetyl-CoA + Octanoyl-CoA (n-C8:0CoA) <=> 3-Oxodecanoyl-CoA + CoA in the cytosol. acetyl-CoA C-acyltransferase (octanoyl-CoA) (r) (EC 2.3.1.16), encoded by HMPREF1479_RS04860 or HMPREF1479_RS06070. MetaNetX MNXR345.
- Acetyl-CoA + Decanoyl-CoA (n-C10:0CoA) <=> 3-Oxododecanoyl-CoA + CoA in the cytosol. acetyl-CoA C-acyltransferase (decanoyl-CoA) (r) (EC 2.3.1.16), encoded by HMPREF1479_RS04860 or HMPREF1479_RS06070. MetaNetX MNXR346.
- Acetyl-CoA + Dodecanoyl-CoA (n-C12:0CoA) <=> 3-Oxotetradecanoyl-CoA + CoA in the cytosol. acetyl-CoA C-acyltransferase (dodecanoyl-CoA) (r) (EC 2.3.1.16), encoded by HMPREF1479_RS06070 or HMPREF1479_RS04860. MetaNetX MNXR347.
- Acetyl-CoA + Tetradecanoyl-CoA (n-C14:0CoA) <=> 3-oxopalmitoyl-CoA(4-) + CoA in the cytosol. acetyl-CoA C-acyltransferase (tetradecanoyl-CoA) (r) (EC 2.3.1.16), encoded by HMPREF1479_RS06070 or HMPREF1479_RS04860. MetaNetX MNXR348.
- acyl carrier protein + Acetyl-CoA <=> Acetyl-ACP + CoA in the cytosol. Acetyl Coenzyme A Acp Transacylase (EC 2.3.1.38), encoded by HMPREF1479_RS00905 and HMPREF1479_RS00930. MetaNetX MNXR35617.
- acyl carrier protein + Malonyl-CoA <=> CoA + Malonyl-[acyl-carrier protein] in the cytosol. Malonyl Coenzyme A-Acp Transacylase (EC 2.3.1.85), encoded by HMPREF1479_RS00910. MetaNetX MNXR35619.

Subsystem: Fatty acid oxidation